Organism: Clavibacter michiganensis subsp. michiganensis. Proteins placed by automatic annotation (unreviewed entries).

Sub-pathway: 1-deoxy-D-xylulose 5-phosphate from D-glyceraldehyde 3-phosphate and pyruvate
Step 1 of 1: 1-deoxy-D-xylulose-5-phosphate synthase (EC 2.2.1.7). Genes: dxs (CMMCAS07_12805, A0A1Y3FFL7)
  D-glyceraldehyde 3-phosphate + pyruvate + H(+) = 1-deoxy-D-xylulose 5-phosphate + CO2 [RHEA:12605]

Pathway: 1-deoxy-D-xylulose 5-phosphate biosynthesis (metabolic intermediate biosynthesis) in Clavibacter michiganensis subsp. michiganensis.
